L-ascorbate biosynthesis in Nocardioides ganghwensis

Class: Cofactor biosynthesis. Proteins placed by automatic annotation (unreviewed entries).

Other members. Genes: EUA07_04885 (A0A4Q2SFF6)
